Organism: Ricinus communis
Source: CastorbeanCyc enzyme list, placed on PMN pathways by enzyme name (computationally predicted pathway/genome database)

Reactions in order:
1. prenyl diphosphate + 3-methylbut-3-en-1-yl diphosphate => geranyl diphosphate + diphosphate (EC 2.5.1.1)
   enzyme: geranyl diphosphate synthase, encoded by 29358.T000001, 29759.T000009
2. geranyl diphosphate + H2O => (3R)-linalool + diphosphate (EC 4.2.3.26)
   enzyme: linalool synthase, encoded by 30206.T000039
3. geranyl diphosphate + H2O => (3S)-linalool + diphosphate (EC 4.2.3.25)
   enzyme: (3S)-linalool synthase, encoded by 30169.T000066
   follows step 1

Genes (4): 29358.T000001, 29759.T000009, 30206.T000039, 30169.T000066

This is the pathway superpathway of linalool biosynthesis

Identifier: PWY2OL-4
Pathway class: Linalool Biosynthesis
Evidence in the reference record: computational

Summary (from the reference record of this pathway):
General Background Linalool is an acyclic monoterpene alcohol with a pleasant fragrance associated with a diverse array of plant. It is a primary compound in floral scent research. Both (3R)-linalool and (3S)-linalool enantiomeric forms occur in nature. Linalool is involved as an attractant in plant interactions with pollinators, herbivores and parasitoids. It has also been shown to be induced by artificial wounding and by jasmonic acid [PMID 17440821]. The de novo synthesis of linalool has been demonstrated in floral tissues [PMID 17440821], barks and roots. Fungi, junipers, dicots and monocots emit linalool along with other monoterpenoids. Even though fungi typically do not produce monoterpenes, the de novo synthesis of linalool was demonstrate in the wine yeast strain, S. cerevisiae M522, in the absence of grape derived precursors [PMID 15668008]. Recently, it has been demonstrated that linalool is a potent precursor for an advanced biofuel. It can be chemically converted to 1-methyl-cyclopent-2-enol and isobutylene. Dehydration of the alcohol gives rise to methylcyclopentadiene dimers which can be converted into a high density fuel [PMID 21488169]. About this Pathway This superpathway describes the production of the two linalool enantiomers (3R)-linalool and (3S)-linalool, which does not necessarily occur in the same organism. The C10 monoterpene geranyl diphosphate (GPP) is synthesized from the C5 compounds isopentenyl diphosphate and dimethylallyl diphosphate by the action of EC 2.5.1.1, dimethylallyltranstransferase [PMID 11848932]. (3S)-linalool is produced in a single step from geranyl diphosphate by the monomeric enzyme EC 4.2.3.25, S-linalool synthase (LIS), which was discovered in the plant Clarkia breweri [PMID 7864636]. LIS activity is detected only in floral tissues of the plant. (3R)-linalool is produced in a single step from geranyl diphosphate by EC 4.2.3.26, R-linalool synthase, which was discovered in Mentha aquatica citrata (bergamot mint) [PMID 12176064].
